One subsystem of Path2Models BMID000000142240, a genome-scale metabolic model of Ajellomyces capsulata (strain NAm1 / WU24): 4 reactions and 4 genes.
The model assigns no subsystems; reactions are grouped by the KEGG pathway of their KEGG reaction, so a group may be only a fragment of its pathway. Arrows are two-way because the pipeline did not curate directions.

1. (S)-3-Hydroxybutanoyl-CoA hydro-lyase, EC 4.2.1.-, 4.2.1.116, 4.2.1.17, 4.2.1.55
   H2O + crotonoyl-CoA(4-) ⇌ (S)-3-hydroxybutanoyl-CoA(4-)  (intracellular)
   Genes: HCAG_08058

2. (S)-3-Hydroxybutanoyl-CoA:NADP+ oxidoreductase, EC 1.1.1.157, 1.1.1.35
   H(+) + acetoacetyl-CoA(4-) + NADPH ⇌ (S)-3-hydroxybutanoyl-CoA(4-) + NADP(+)  (intracellular)
   Genes: HCAG_07725

3. Acetyl-CoA:acetyl-CoA C-acetyltransferase, EC 2.3.1.16, 2.3.1.9
   CoA + acetoacetyl-CoA(4-) ⇌ 2 acetyl-CoA(4-)  (intracellular)
   Genes: HCAG_08621

4. Catechol:oxygen 1,2-oxidoreductase(decyclizing), EC 1.13.11.1
   2 H(+) + cis,cis-muconate ⇌ catechol + dioxygen  (intracellular)
   Genes: HCAG_03386

Subsystem: Benzoate degradation